ARID4A: predicted functional interactions
Reactome functional interaction network. Organism: Homo sapiens.

ARID4A has a predicted functional interaction (classifier score) with BBX (0.90), BRMS1L (0.99), CBFA2T3 (0.89), FOXK1 (0.97), FOXK2 (0.93), GATAD1 (0.88), H2AX (0.89), H4C1 (0.89), HBP1 (0.95), ING1 (0.88), ING2 (0.93), MACROH2A1 (0.89), MXD1 (0.95), SAP130 (0.94), SETDB1 (0.89), SIN3A (0.96), SIN3B (0.98), SMARCC2 (0.89), SUZ12 (0.91), TBL1X (0.92), TBL1XR1 (0.96), TGIF2 (0.89).